Viral life cycle - HIV-1 - Babesia duncani
KEGG pathway bdw03250
Organism: Babesia duncani (Eukaryotes > Protists > Alveolates > Apicomplexans)
Derived from the reference map by orthology, which does not show that the pathway is active here.
Only part of this genome's gene assignments is listed here.
Class: Genetic Information Processing > Information processing in viruses

Genes
- BdWA1_002390 (94336688): GTP-binding nuclear protein Ran [K07936]
